putrescine biosynthesis III

Organism: Zea mays HP301
Source: MaizeGDB_E2P2_HP301 E2P2 pathway table (computationally predicted pathway/genome database)

Reaction steps:
1. H2O + L-arginine => urea + L-ornithine (EC 3.5.3.1; ARGINASE-RXN)
   enzyme: arginase, encoded by Zm00027ab425410
2. L-ornithine + H+ => putrescine + CO2 (EC 4.1.1.17; ORNDECARBOX-RXN)
   enzyme: ornithine decarboxylase, encoded by Zm00027ab114780, Zm00027ab324470, Zm00027ab336530

Genes (4): Zm00027ab425410, Zm00027ab114780, Zm00027ab324470, Zm00027ab336530

Identifier: PWY-46
Synonyms: ODC pathway
Pathway class: Putrescine Biosynthesis
Part of: superpathway of polyamine biosynthesis II
Linked pathways: putrescine -> spermidine biosynthesis I
Evidence in the reference record: experimental

Summary (from the reference record of this pathway):
General Backround The polyamines (the most common of which are putrescine, spermidine, and spermine) are a group of positively charged organic polycations that are involved in many biological processes, including binding to nucleic acids, stabilizing membranes, and stimulating several enzymes [PMID 3157043, 4873311, 1409623, 2185470]. While it is clear that polyamines are essential for normal cell growth, we still do not fully understand their specific molecular functions in vivo [PMID 3157043]. putrescine and spermidine are found in all life forms, and spermine is found mostly in eukaryotes. putrescine can be formed either directly from L-ornithine by ornithine decarboxylase (ODC) (see putrescine biosynthesis III) or indirectly from L-arginine by arginine decarboxylase (ADC) (see putrescine biosynthesis I and putrescine biosynthesis II). While the ODC pathway was considered the only mammalian pathway for polyamine biosynthesis, recently the presence of the ADC pathway in mammals has been demonstrated [PMID 11804860, 14738999]. In higher plants the presence of both pathways has been known for some time [PMID 11537482]. In bacteria, both pathways are common, and are often found side by side in the same organism [PMID 3157043]. About This Pathway In the ODC pathway putrescine is generated in a single reaction from L-ornithine by the enzyme ornithine decarboxylase. L-ornithine can be decarboxylated into putrescine for two purposes - either anabolically, for the generation of putrescine as a polyamine on its own, or as a precursor of spermidine, or catabolically, as a carbon and nitrogen source. Catabolic L-ornithine degradation is illustrated in the pathway superpathway of ornithine degradation. Enteric bacteria possess two forms of ornithine decarboxylase, a biosynthetic (or constitutive) form (for example, ornithine decarboxylase, biosynthetic), apparently present in all strains of Escherichia coli, and a biodegradative (or inducible) form (for example, ornithine decarboxylase, degradative), which is present in only some strains of Escherichia coli [PMID 3157043, 1939141]. Other organisms, such as Pseudomonas aeruginosa appear to have only a single ornithine decarboxylase, which is regulated in a complex manner to ensure proper expression for both polyamine biosynthesis and catabolism. Biosynthetic ornithine decarboxylase is inhibited by both putrescine and spermidine, and is activated by GTP and other nucleotides [PMID 4370496]. A synthetic compound, difluoromethylornithine, is a very potent mechanism-based (suicide) irreversible inhibitor of most ornithine decarboxylases, which has attracted much attention [PMID 6421528]. Interestingly, the Escherichia coli K-12 enzyme is completely immune to this inhibitor [PMID 6800359]. The formation of putrescine by the catalytic action of ornithine decarboxylase in Saccharomyces cerevisiae has been determined utilizing null mutants of the encoding gene (Δspe1) which are unable to grow but can be rescued by addition of polyamines to the growth medium [PMID 7929015, 7492339]. The regulation of the ornithine decarboxylase activity in yeast has been proposed to occur via an antizyme-like mechanism which controls the degradation of the enzyme [PMID 11535806].
